Glycolysis in Miscanthus lutarioriparius

Class: Carbohydrate degradation. Proteins placed by automatic annotation (unreviewed entries).

Sub-pathway: D-glyceraldehyde 3-phosphate and glycerone phosphate from D-glucose
Step 1 of 4: hexokinase (EC 2.7.1.1). Genes: NCGR_LOCUS24736 (A0A811PAA0)
  D-fructose + ATP = D-fructose 6-phosphate + ADP + H(+) [RHEA:16125]
Step 1 of 4: hexokinase (EC 2.7.1.1); glucokinase (EC 2.7.1.2). Genes: NCGR_LOCUS20357 (A0A811NLM1), NCGR_LOCUS19072 (A0A811NMY1), NCGR_LOCUS20473 (A0A811NXM3), NCGR_LOCUS23346 (A0A811P333), NCGR_LOCUS24621 (A0A811P3R9), NCGR_LOCUS26874 (A0A811P9X8), NCGR_LOCUS54811 (A0A811RNZ3), NCGR_LOCUS55556 (A0A811RQG7), NCGR_LOCUS58073 (A0A811RVM8), NCGR_LOCUS57252 (A0A811RW96), NCGR_LOCUS58499 (A0A811RZ48)
  D-glucose + ATP = D-glucose 6-phosphate + ADP + H(+) [RHEA:17825]
  a D-hexose + ATP = a D-hexose 6-phosphate + ADP + H(+) [RHEA:22740]
  D-fructose + ATP = D-fructose 6-phosphate + ADP + H(+) [RHEA:16125]
Step 2 of 4: glucose-6-phosphate isomerase (EC 5.3.1.9). Genes: pgi (NCGR_LOCUS4514, A0A811MMB1), pgi (NCGR_LOCUS10122, A0A811MZV5), pgi (NCGR_LOCUS12730, A0A811N6S0), pgi (NCGR_LOCUS16879, A0A811NLU2)
  alpha-D-glucose 6-phosphate = beta-D-fructose 6-phosphate [RHEA:11816]
Step 3 of 4: diphosphate--fructose-6-phosphate 1-phosphotransferase (EC 2.7.1.90). Genes: PFP-BETA (NCGR_LOCUS27952, A0A811P818), PFP-ALPHA (NCGR_LOCUS29351, A0A811PP96), PFP-BETA (NCGR_LOCUS33376, A0A811Q0F5), PFP-ALPHA (NCGR_LOCUS48947, A0A811R6F4), PFP-BETA (NCGR_LOCUS61031, A0A811S7M1), PFP-ALPHA (NCGR_LOCUS60884, A0A811S8B4), PFP-BETA (NCGR_LOCUS63761, A0A811SEF1), NCGR_LOCUS63546 (A0A811SFV7)
  beta-D-fructose 6-phosphate + diphosphate = beta-D-fructose 1,6-bisphosphate + phosphate + H(+) [RHEA:13613]
Step 3 of 4: 6-phosphofructokinase (EC 2.7.1.11). Genes: PFK (NCGR_LOCUS2939, A0A811MHY2), PFK (NCGR_LOCUS8327, A0A811MZ04), PFK (NCGR_LOCUS10304, A0A811N5E7), PFK (NCGR_LOCUS13020, A0A811N7M3), NCGR_LOCUS16777 (A0A811NHD6), PFK (NCGR_LOCUS20387, A0A811NLQ1), PFK (NCGR_LOCUS22649, A0A811NZS1), NCGR_LOCUS22655 (A0A811P162), PFK (NCGR_LOCUS24644, A0A811P8Y3), NCGR_LOCUS26879 (A0A811PDC4), PFK (NCGR_LOCUS29623, A0A811PIP8), NCGR_LOCUS44009 (A0A811QWI4), PFK (NCGR_LOCUS46714, A0A811R1V6), NCGR_LOCUS48672 (A0A811R5N7), PFK (NCGR_LOCUS54799, A0A811RM13), PFK (NCGR_LOCUS55901, A0A811RS97), PFK (NCGR_LOCUS57241, A0A811RW47), PFK (NCGR_LOCUS58480, A0A811RWQ2), PFK (NCGR_LOCUS58482, A0A811RZW7), PFK (NCGR_LOCUS61769, A0A811S813), PFK (NCGR_LOCUS64317, A0A811SC31), PFK (NCGR_LOCUS66141, A0A811SJZ9), NCGR_LOCUS66146 (A0A811SMH1)
  beta-D-fructose 6-phosphate + ATP = beta-D-fructose 1,6-bisphosphate + ADP + H(+) [RHEA:16109]
Step 4 of 4: fructose-bisphosphate aldolase (EC 4.1.2.13). Genes: NCGR_LOCUS19357 (A0A811NIU1), NCGR_LOCUS22122 (A0A811NWM3), NCGR_LOCUS23668 (A0A811P951), NCGR_LOCUS26308 (A0A811PBP4), NCGR_LOCUS29211 (A0A811PNW0), NCGR_LOCUS34750 (A0A811PYJ5), NCGR_LOCUS41446 (A0A811QPL4), NCGR_LOCUS51553 (A0A811RDA2), NCGR_LOCUS53747 (A0A811RK95), NCGR_LOCUS60431 (A0A811S5U2), NCGR_LOCUS63146 (A0A811SEQ9), NCGR_LOCUS66997 (A0A811SJC4), NCGR_LOCUS65455 (A0A811SKE9), NCGR_LOCUS67858 (A0A811ST57)
  beta-D-fructose 1,6-bisphosphate = D-glyceraldehyde 3-phosphate + dihydroxyacetone phosphate [RHEA:14729]

Sub-pathway: pyruvate from D-glyceraldehyde 3-phosphate
Step 3 of 5: phosphoglycerate mutase (2,3-diphosphoglycerate-dependent) (EC 5.4.2.11); phosphoglycerate mutase (2,3-diphosphoglycerate-independent) (EC 5.4.2.12). Genes: NCGR_LOCUS1671 (A0A811MCC8), NCGR_LOCUS7079 (A0A811MR81), NCGR_LOCUS19948 (A0A811NSH6), NCGR_LOCUS24203 (A0A811P7N2)
  (2R)-2-phosphoglycerate = (2R)-3-phosphoglycerate [RHEA:15901]
Step 5 of 5: pyruvate kinase (EC 2.7.1.40). Genes: NCGR_LOCUS2550 (A0A811MBL9), NCGR_LOCUS1644 (A0A811MEV9), NCGR_LOCUS4689 (A0A811MI32), NCGR_LOCUS3875 (A0A811ML10), NCGR_LOCUS7049 (A0A811MR53), NCGR_LOCUS7925 (A0A811MTB0), NCGR_LOCUS9473 (A0A811MX74), NCGR_LOCUS10258 (A0A811MZK1), NCGR_LOCUS14290 (A0A811N910), NCGR_LOCUS18313 (A0A811NRV5), NCGR_LOCUS21769 (A0A811NW00), NCGR_LOCUS20793 (A0A811NYK5), NCGR_LOCUS20795 (A0A811NYZ2), NCGR_LOCUS22969 (A0A811P0M8), NCGR_LOCUS25072 (A0A811P4Z3), NCGR_LOCUS25982 (A0A811P7G8), NCGR_LOCUS38423 (A0A811QDJ7), NCGR_LOCUS40762 (A0A811QFY2), NCGR_LOCUS38452 (A0A811QGC7), NCGR_LOCUS41793 (A0A811QGI2), NCGR_LOCUS42512 (A0A811QSA7), NCGR_LOCUS45119 (A0A811QZ60), NCGR_LOCUS51809 (A0A811REU3), NCGR_LOCUS53899 (A0A811RL35), NCGR_LOCUS65444 (A0A811SKD8), NCGR_LOCUS67056 (A0A811SQZ6), NCGR_LOCUS37662 (A0A811STR1)
  pyruvate + ATP = phosphoenolpyruvate + ADP + H(+) [RHEA:18157]

Not placed at a step:
Other members. Genes: NCGR_LOCUS1264 (A0A811MDT4), NCGR_LOCUS4723 (A0A811MLG5), NCGR_LOCUS6629 (A0A811MNT3), NCGR_LOCUS6620 (A0A811MUH0), NCGR_LOCUS13166 (A0A811NDW8), PFP-ALPHA (NCGR_LOCUS13422, A0A811NE26), NCGR_LOCUS17289 (A0A811NMX0), PFP-ALPHA (NCGR_LOCUS17488, A0A811NRQ1), PFP-ALPHA (NCGR_LOCUS28096, A0A811PIW7), PFP-ALPHA (NCGR_LOCUS33545, A0A811PXV7), NCGR_LOCUS51202 (A0A811RD50), NCGR_LOCUS53435 (A0A811RJG0), NCGR_LOCUS61927 (A0A811S5T6), NCGR_LOCUS64506 (A0A811SCJ2), NCGR_LOCUS65868 (A0A811SG33), NCGR_LOCUS66143 (A0A811SLD0)
